Heme O biosynthesis in Buttiauxella noackiae ATCC 51607

Class: Porphyrin-containing compound metabolism. Proteins placed by automatic annotation (unreviewed entries).

Sub-pathway: heme O from protoheme
Step 1 of 1: heme o synthase (EC 2.5.1.141). Genes: cyoE (M979_0112, A0A1B7I1L3)
  heme b + (2E,6E)-farnesyl diphosphate + H2O = Fe(II)-heme o + diphosphate [RHEA:28070]
